Organism: Setaria italica
Source: MapMan bin assignment (PLAZA 5.0)

Genes assigned to this bin (37):
Seita.1G027000 Seita.1G027100 Seita.1G196400 Seita.1G248300 Seita.1G259000 Seita.1G259100 Seita.1G259200 Seita.1G323500 Seita.2G188000 Seita.3G065700 Seita.3G139200 Seita.3G207800 Seita.3G237600 Seita.3G281000 Seita.3G355000 Seita.4G060700 Seita.4G092200 Seita.4G180800 Seita.5G115000 Seita.5G141600 Seita.5G406200 Seita.5G466800 Seita.6G141600 Seita.7G109400 Seita.7G176700
Seita.7G188500 Seita.7G188600 Seita.7G188700 Seita.7G205100 Seita.7G262800 Seita.8G081600 Seita.9G268700 Seita.9G323300 Seita.9G348300 Seita.9G509400 Seita.9G521500 Seita.9G565800

MapMan bin: RNA biosynthesis > transcriptional regulation > AP2/ERF  transcription factor superfamily > transcription factor (DREB)
Identifier: 15.5.7.2
Parent bin: RNA biosynthesis > transcriptional regulation > AP2/ERF  transcription factor superfamily
